MapMan bin: Multi-process regulation > Programmed Cell Death (PCD) system > PCD regulatory protein (LSD/LOL)
Species: Populus trichocarpa
Database: MapMan bin assignment (PLAZA 5.0)
Identifier: 27.2.1
Parent bin: Multi-process regulation > Programmed Cell Death (PCD) system

Genes assigned to this bin (5):
Potri.011G154800, LOC18094183, LOC7490691, LOC18096957, LOC7456797
